Pathway: Phenazine biosynthesis - Chromobacterium sp. ATCC 53434
KEGG pathway chro00405
Organism: Chromobacterium sp. ATCC 53434 (Prokaryotes > Bacteria > Betaproteobacteria > Chromobacterium)
The steps and any description are KEGG's general ones. This genome's genes are matched to them by orthology.
Class: Metabolism > Biosynthesis of other secondary metabolites

Reactions:
(5S,6S)-6-Amino-5-hydroxycyclohexa-1,3-diene-1-carboxylate <=> (1R,6S)-6-Amino-5-oxocyclohex-2-ene-1-carboxylate (R09707, EC 5.3.3.17). Catalysed by trans-2,3-dihydro-3-hydroxyanthranilate isomerase: CXB49_17610.
Chorismate => Anthranilate. Chorismate + L-Glutamine <=> Anthranilate + Pyruvate + L-Glutamate (R00986, EC 4.1.3.27). Catalysed by anthranilate synthase component I: CXB49_11590; anthranilate synthase component II: CXB49_11785.
